L-tryptophan degradation via kynurenine pathway in Allokutzneria albata

Class: Amino-acid degradation. Proteins placed by automatic annotation (unreviewed entries).

Sub-pathway: L-kynurenine from L-tryptophan
Step 1 of 2: tryptophan 2,3-dioxygenase (EC 1.13.11.11). Genes: kynA (SAMN04489726_3597, A0A1G9WG83)
  L-tryptophan + O2 = N-formyl-L-kynurenine [RHEA:24536]
